Ubiquinone biosynthesis in Phaetusa simplex

Class: Cofactor biosynthesis. Proteins placed by automatic annotation (unreviewed entries).

Member: 4-hydroxybenzoate polyprenyltransferase (EC 2.5.1.39). Genes: Ubiad1 (PHASIM_R00034, A0A7L4APX7)
  all-trans-decaprenyl diphosphate + 4-hydroxybenzoate = 4-hydroxy-3-(all-trans-decaprenyl)benzoate + diphosphate [RHEA:44564]
  menadiol + (2E,6E,10E)-geranylgeranyl diphosphate = menaquinol-4 + diphosphate [RHEA:74083]
Other members. Genes: Coq8a (PHASIM_R03186, A0A7L4APU3), Coq9 (PHASIM_R04588, A0A7L4B1X6)
